# Chromatin organisation > nucleosome remodeling > ISWI chromatin remodeling complexes > shared ATPase component (CHR11/CHR17)

Organism: Manihot esculenta
Source: MapMan bin assignment (MapMan store resource 540)

Genes assigned to this bin (2):
- LOC110601739 (ISWI chromatin-remodeling complex ATPase CHR11)
- LOC110611336 (ISWI chromatin-remodeling complex ATPase CHR11)

Identifier: 12.4.2.1
Parent bin: Chromatin organisation > nucleosome remodeling > ISWI chromatin remodeling complexes
